Transport, extracellular in Pararhizobium polonicum F5 1
Subsystem of EMBL GEMs Pararhizobium polonicum F5 1, a genome-scale metabolic model of Pararhizobium polonicum F5 1. It holds 23 reactions and 21 genes.
The model file names no subsystems; reactions are grouped by the subsystem or pathway that their identifiers have in BiGG, VMH, KEGG or MetaCyc, so a group may be only a fragment of its pathway.

- Acetoacetate [extracellular space] + H+ [extracellular space] <-> Acetoacetate [cytosol] + H+ [cytosol]. Acetoacetate transport via proton symport, no gene assigned.
- Acetaldehyde [extracellular space] <-> Acetaldehyde [cytosol]. Acetaldehyde reversible transport, spontaneous (no gene).
- L-Aspartate [extracellular space] + 2 H+ [extracellular space] -> L-Aspartate [cytosol] + 2 H+ [cytosol]. Aspartate transport via proton symport (2 H), encoded by WP_068954472.1.
- Butyrate (n-C4:0) [extracellular space] + H+ [extracellular space] <-> Butyrate (n-C4:0) [cytosol] + H+ [cytosol]. Butyrate transport via proton symport, reversible, no gene assigned.
- Benzoate [extracellular space] <-> Benzoate [cytosol]. Benzoate transport (diffusion), spontaneous (no gene).
- CO2 [extracellular space] <-> CO2 [cytosol]. CO2 transporter via diffusion, spontaneous (no gene).
- L-Fucose [extracellular space] + H+ [extracellular space] <-> L-Fucose [cytosol] + H+ [cytosol]. L-fucose transport via proton symport, no gene assigned.
- Fumarate [extracellular space] + 2 H+ [extracellular space] -> Fumarate [cytosol] + 2 H+ [cytosol]. Fumarate transport via proton symport (2 H), encoded by WP_068954472.1.
- D-Glyceraldehyde [extracellular space] <-> D-Glyceraldehyde [cytosol]. Glyceraldehyde facilitated diffusion, encoded by WP_068953005.1.
- Glycerol [cytosol] <-> Glycerol [extracellular space]. Glycerol transport via channel, encoded by WP_068953005.1.
- H2O [extracellular space] <-> H2O [cytosol]. H2O transport via diffusion, encoded by WP_068957034.1 (can also be spontaneous).
- Hydrogen sulfide [extracellular space] <-> Hydrogen sulfide [cytosol]. H2St, spontaneous (no gene).
- H+ [extracellular space] + Potassium [extracellular space] -> H+ [cytosol] + Potassium [cytosol]. Potassium reversible transport  via proton symport, encoded by WP_068953792.1 or WP_068957316.1.
- H+ [extracellular space] + L-Lysine [extracellular space] -> H+ [cytosol] + L-Lysine [cytosol]. L lysine reversible transport via proton symport, encoded by WP_068957264.1.
- 2 H+ [extracellular space] + L-Malate [extracellular space] -> 2 H+ [cytosol] + L-Malate [cytosol]. Malate transport via proton symport (2 H), encoded by WP_068954472.1.
- Sodium [cytosol] + H+ [extracellular space] -> H+ [cytosol] + Sodium [extracellular space]. Sodium proton antiporter  HNA is 11, encoded by WP_068951475.1 or WP_068952837.1 or WP_068952839.1 or WP_068952841.1 or WP_068952843.1 or WP_068952847.1 or WP_068954266.1 or WP_099050805.1.
- Ammonium [extracellular space] <-> Ammonium [cytosol]. Ammonia reversible transport, encoded by WP_068955272.1 or WP_068957259.1 (can also be spontaneous).
- O2 [extracellular space] <-> O2 [cytosol]. O2 transport  diffusion, spontaneous (no gene).
- H+ [extracellular space] + Phosphate [extracellular space] <-> H+ [cytosol] + Phosphate [cytosol]. Phosphate reversible transport via symport, encoded by WP_068957015.1 or WP_068957786.1 or WP_068959260.1.
- H+ [extracellular space] + L-Proline [extracellular space] <-> H+ [cytosol] + L-Proline [cytosol]. L proline reversible transport via proton symport, encoded by WP_068956027.1.
- Spermidine [cytosol] + H+ [extracellular space] -> H+ [cytosol] + Spermidine [extracellular space]. Spermidine transport out via proton antiport, encoded by WP_068956894.1.
- 2 H+ [extracellular space] + Succinate [extracellular space] -> 2 H+ [cytosol] + Succinate [cytosol]. Succinate transport via proton symport (2 H), encoded by WP_068954472.1.
- Urea [extracellular space] <-> Urea [cytosol]. Urea transport via facilitate diffusion, encoded by WP_068953005.1.